Organism: Ruegeria marisrubri. Proteins placed by automatic annotation (unreviewed entries).

Member: 3-hydroxyisobutyrate dehydrogenase (EC 1.1.1.31). Genes: AVO45_02210 (A0A124F5N5)
  3-hydroxy-2-methylpropanoate + NAD(+) = 2-methyl-3-oxopropanoate + NADH + H(+) [RHEA:17681]

Pathway: L-valine degradation (amino-acid degradation) in Ruegeria marisrubri.
